MapMan bin: Lipid metabolism > phytosterol biosynthesis > phytosterol C4-demethylation complex > 3-beta hydroxysteroid dehydrogenase component CSD
Species: Brassica napus
Database: MapMan bin assignment (PLAZA 5.0)
Identifier: 5.5.2.3
Parent bin: Lipid metabolism > phytosterol biosynthesis > phytosterol C4-demethylation complex

Genes assigned to this bin (6):
- A05p03760
- A09p55330
- A10p06480
- C04p04460
- C06p01850
- C08p38270
